Vesicle trafficking > endocytic trafficking > Retromer-mediated protein recycling > BLOC-1 regulatory complex > component BLOS1
Hordeum vulgare, MapMan bin assignment (PLAZA 5.0)

Identifier: 22.4.2.4.1
Parent bin: Vesicle trafficking > endocytic trafficking > Retromer-mediated protein recycling > BLOC-1 regulatory complex

Genes assigned to this bin (1):
- Horvu_MOREX_5H01G256800
